Organism: Kribbella kalugense. Proteins placed by automatic annotation (unreviewed entries).

Sub-pathway: L-seryl-tRNA(Sec) from L-serine and tRNA(Sec)
Step 1 of 1: serine--tRNA ligase (EC 6.1.1.11). Genes: serS (EV650_4934, A0A4R7ZSD1)
  tRNA(Sec) + L-serine + ATP = L-seryl-tRNA(Sec) + AMP + diphosphate + H(+) [RHEA:42580]
  tRNA(Ser) + L-serine + ATP = L-seryl-tRNA(Ser) + AMP + diphosphate + H(+) [RHEA:12292]

Pathway: selenocysteinyl-tRNA(Sec) biosynthesis (aminoacyl-trna biosynthesis) in Kribbella kalugense.
